# Arginine and proline metabolism - Amycolatopsis keratiniphila
KEGG pathway aoi00330
Organism: Amycolatopsis keratiniphila (Prokaryotes > Bacteria > Actinomycetota > Amycolatopsis)
The steps and any description are KEGG's general ones. This genome's genes are matched to them by orthology.
Class: Metabolism > Amino acid metabolism

Proline metabolism (module M00972, complete in this genome):
1. L-Ornithine <=> L-Glutamate 5-semialdehyde. L-Ornithine + 2-Oxoglutarate <=> L-Glutamate 5-semialdehyde + L-Glutamate (R00667, EC 2.6.1.13). Catalysed by ornithine--oxo-acid transaminase: rocD (AORI_2665).
2. L-Glutamate 5-semialdehyde <=> (S)-1-Pyrroline-5-carboxylate. L-Glutamate 5-semialdehyde <=> (S)-1-Pyrroline-5-carboxylate + H2O (R03314). Non-enzymatic.
3. (S)-1-Pyrroline-5-carboxylate <=> L-Proline. L-Proline + NAD+ <=> (S)-1-Pyrroline-5-carboxylate + NADH + H+ (R01248, EC 1.5.1.2). Catalysed by pyrroline-5-carboxylate reductase: proC (AORI_3970), proC (AORI_0472). Alternatively: L-Proline + NADP+ <=> (S)-1-Pyrroline-5-carboxylate + NADPH + H+ (R01251, EC 1.5.1.2). Catalysed by pyrroline-5-carboxylate reductase: proC.
4. L-Proline => (S)-1-Pyrroline-5-carboxylate. L-Proline + Quinone <=> (S)-1-Pyrroline-5-carboxylate + Hydroquinone (R01253, EC 1.5.5.2). Catalysed by proline dehydrogenase: AORI_2648.

Polyamine biosynthesis, arginine => ornithine => putrescine (module M00134, complete in this genome):
1. L-Arginine => L-Ornithine. L-Arginine + H2O <=> L-Ornithine + Urea (R00551, EC 3.5.3.1). Catalysed by arginase: rocF (AORI_1727), rocF (AORI_6108). Alternatively: L-Arginine + 2 H2O <=> L-Ornithine + CO2 + 2 Ammonia (R13308, EC 3.5.3.27). Catalysed by arginine dihydrolase: AORI_0550, AORI_3165.
2. L-Ornithine => Putrescine. L-Ornithine <=> Putrescine + CO2 (R00670, EC 4.1.1.17). Catalysed by ornithine decarboxylase: speC (AORI_4360).

Proline biosynthesis, glutamate => proline (module M00015, complete in this genome):
1. L-Glutamate => L-Glutamyl 5-phosphate. ATP + L-Glutamate <=> ADP + L-Glutamyl 5-phosphate (R00239, EC 2.7.2.11). Catalysed by glutamate 5-kinase: proB (AORI_2004).
2. L-Glutamyl 5-phosphate => L-Glutamate 5-semialdehyde. L-Glutamate 5-semialdehyde + Orthophosphate + NADP+ <=> L-Glutamyl 5-phosphate + NADPH + H+ (R03313, EC 1.2.1.41). Catalysed by glutamate-5-semialdehyde dehydrogenase: proA (AORI_6363).
3. L-Glutamate 5-semialdehyde <=> (S)-1-Pyrroline-5-carboxylate. L-Glutamate 5-semialdehyde <=> (S)-1-Pyrroline-5-carboxylate + H2O (R03314). Non-enzymatic.
4. (S)-1-Pyrroline-5-carboxylate <=> L-Proline. Reaction R01251 (proC), as in step 3 of module M00972.

Polyamine biosynthesis, arginine => agmatine => putrescine => spermidine (module M00133, partly present):
1. L-Arginine => Agmatine. L-Arginine <=> Agmatine + CO2 (R00566, EC 4.1.1.19). Catalysed by arginine decarboxylase: ldcC (AORI_6186).
2. Agmatine => Putrescine. Reaction R01157. No gene is listed for this step.
3. New starting compound: S-Adenosyl-L-methionine => S-Adenosylmethioninamine. S-Adenosyl-L-methionine + H+ <=> S-Adenosylmethioninamine + CO2 (R00178, EC 4.1.1.50). Catalysed by S-adenosylmethionine decarboxylase: speD (AORI_4359).
4. S-Adenosylmethioninamine + Putrescine => Spermidine. S-Adenosylmethioninamine + Putrescine <=> 5'-Methylthioadenosine + Spermidine (R01920, EC 2.5.1.16). Catalysed by spermidine synthase: speE (AORI_4358).

Further reactions:
N4-Acetylaminobutanal => 4-Acetamidobutanoate. N4-Acetylaminobutanal + NAD+ + H2O <=> 4-Acetamidobutanoate + NADH + H+ (R05050, EC 1.2.1.3). Catalysed by aldehyde dehydrogenase (NAD+): AORI_0884, AORI_4136, betB (AORI_4056).
gamma-L-Glutamylputrescine => gamma-Glutamyl-gamma-aminobutyraldehyde. gamma-L-Glutamylputrescine + H2O + Oxygen <=> gamma-Glutamyl-gamma-aminobutyraldehyde + Ammonia + Hydrogen peroxide (R07415, EC 1.4.3.-). Catalysed by gamma-glutamylputrescine oxidase: AORI_4727.
Guanidinoacetate => Creatine. S-Adenosyl-L-methionine + Guanidinoacetate <=> S-Adenosyl-L-homocysteine + Creatine (R01883, EC 2.1.1.2). Catalysed by guanidinoacetate N-methyltransferase: AORI_2931.
L-Glutamate 5-semialdehyde => L-Glutamate. L-Glutamate 5-semialdehyde + NADP+ + H2O <=> L-Glutamate + NADPH + H+ (R13148, EC 1.2.1.88). Catalysed by 1-pyrroline-5-carboxylate dehydrogenase: AORI_2647.
N(omega)-Hydroxyarginine => Nitric oxide. 2 N(omega)-Hydroxyarginine + Reduced flavodoxin + 2 Oxygen <=> 2 L-Citrulline + 2 Nitric oxide + Oxidized flavodoxin + 2 H2O (R11713, EC 1.14.14.47). Catalysed by nitric-oxide synthase, bacterial: nos (AORI_5274).
4-Guanidinobutanamide => 4-Guanidinobutanoate. 4-Guanidinobutanamide + H2O <=> 4-Guanidinobutanoate + Ammonia (R03180, EC 3.5.1.4). Catalysed by amidase: amiE (AORI_1218), amiE (AORI_6943), amiE (AORI_1879), amiE (AORI_4415), amiE (AORI_4204), amiE (AORI_0426), amiE (AORI_3116).
L-Arginine => N(omega)-Hydroxyarginine. 2 L-Arginine + 2 Reduced flavodoxin + 2 Oxygen <=> 2 N(omega)-Hydroxyarginine + 2 Oxidized flavodoxin + 2 H2O (R11712, EC 1.14.14.47). Catalysed by nitric-oxide synthase, bacterial: nos.
Agmatine => N-Carbamoylputrescine. Agmatine + H2O <=> N-Carbamoylputrescine + Ammonia (R01416, EC 3.5.3.12). Catalysed by agmatine deiminase: AORI_4368.
4-Aminobutyraldehyde => 4-Aminobutanoate. 4-Aminobutyraldehyde + NADP+ + H2O <=> 4-Aminobutanoate + NADPH + H+ (R01986, EC 1.2.1.3). Catalysed by aldehyde dehydrogenase (NAD+): AORI_0884, AORI_4136, betB.
4-Aminobutyraldehyde => 4-Aminobutanoate. 4-Aminobutyraldehyde + NAD+ + H2O <=> 4-Aminobutanoate + NADH + H+ (R02549, EC 1.2.1.3). Catalysed by aldehyde dehydrogenase (NAD+): AORI_0884, AORI_4136, betB.
Putrescine => 4-Aminobutyraldehyde. Putrescine + Pyruvate <=> 4-Aminobutyraldehyde + L-Alanine (R08714, EC 2.6.1.113). Catalysed by putrescine---pyruvate transaminase: spuC (AORI_6685).
Creatinine <=> Creatine. Creatinine + H2O <=> Creatine (R01884, EC 3.5.2.10). Catalysed by creatinine amidohydrolase: AORI_1760, AORI_1321.
Creatinine => N-Methylhydantoin. Creatinine + H2O <=> N-Methylhydantoin + Ammonia (R02922, EC 3.5.4.21). Catalysed by cytosine/creatinine deaminase: codA (AORI_2874).
N-Methylhydantoin <=> N-Carbamoylsarcosine. ATP + N-Methylhydantoin + 2 H2O <=> ADP + Orthophosphate + N-Carbamoylsarcosine (R03187, EC 3.5.2.14). Catalysed by N-methylhydantoinase A: hyuA (AORI_6689); N-methylhydantoinase B: hyuB (AORI_6688).
L-Glutamate 5-semialdehyde => L-Glutamate. L-Glutamate 5-semialdehyde + NAD+ + H2O <=> L-Glutamate + NADH + H+ (R00245, EC 1.2.1.88). Catalysed by 1-pyrroline-5-carboxylate dehydrogenase: AORI_2647.
(S)-1-Pyrroline-5-carboxylate => L-Glutamate. (S)-1-Pyrroline-5-carboxylate + NAD+ + 2 H2O <=> L-Glutamate + NADH + H+ (R00707, EC 1.2.1.88). Catalysed by 1-pyrroline-5-carboxylate dehydrogenase: AORI_2647.
L-1-Pyrroline-3-hydroxy-5-carboxylate => Hydroxyproline. Hydroxyproline + NAD+ <=> L-1-Pyrroline-3-hydroxy-5-carboxylate + NADH + H+ (R03291, EC 1.5.1.2). Catalysed by pyrroline-5-carboxylate reductase: proC.
L-1-Pyrroline-3-hydroxy-5-carboxylate => Hydroxyproline. Hydroxyproline + NADP+ <=> L-1-Pyrroline-3-hydroxy-5-carboxylate + NADPH + H+ (R03293, EC 1.5.1.2). Catalysed by pyrroline-5-carboxylate reductase: proC.
L-4-Hydroxyglutamate semialdehyde => L-erythro-4-Hydroxyglutamate. L-erythro-4-Hydroxyglutamate + NADH + H+ <=> L-4-Hydroxyglutamate semialdehyde + NAD+ + H2O (R05051, EC 1.2.1.88). Catalysed by 1-pyrroline-5-carboxylate dehydrogenase: AORI_2647.
L-erythro-4-Hydroxyglutamate => (4R)-4-Hydroxy-2-oxoglutarate. L-erythro-4-Hydroxyglutamate + 2-Oxoglutarate <=> (4R)-4-Hydroxy-2-oxoglutarate + L-Glutamate (R05052, EC 2.6.1.1). Catalysed by aspartate aminotransferase: aspB (AORI_1893), aspB (AORI_0617).
L-1-Pyrroline-3-hydroxy-5-carboxylate => L-erythro-4-Hydroxyglutamate. L-1-Pyrroline-3-hydroxy-5-carboxylate + NAD+ + 2 H2O <=> L-erythro-4-Hydroxyglutamate + NADH + H+ (R04444, EC 1.2.1.88). Catalysed by 1-pyrroline-5-carboxylate dehydrogenase: AORI_2647.
L-1-Pyrroline-3-hydroxy-5-carboxylate => L-erythro-4-Hydroxyglutamate. L-1-Pyrroline-3-hydroxy-5-carboxylate + NADP+ + 2 H2O <=> L-erythro-4-Hydroxyglutamate + NADPH + H+ (R04445, EC 1.2.1.88). Catalysed by 1-pyrroline-5-carboxylate dehydrogenase: AORI_2647.
L-Proline <=> D-Proline (R01255, EC 5.1.1.4). Catalysed by proline racemase: AORI_3621.
D-Proline => 1-Pyrroline-2-carboxylate. D-Proline + Oxygen <=> 1-Pyrroline-2-carboxylate + Hydrogen peroxide (R02894, EC 1.4.3.3). Catalysed by D-amino-acid oxidase: AORI_2663.
Peptide => L-Proline. Peptide + H2O <=> L-Proline + Peptide (R00135, EC 3.4.11.5). Catalysed by proline iminopeptidase: pip (AORI_1204), pip (AORI_3749), pip (AORI_1781), pip (AORI_1863), pip (AORI_4381).

Other genes on the map:
speB (AORI_2609): agmatinase [K25365; EC 3.5.3.7, 3.5.3.10]

Modules complete in this genome:
Polyamine biosynthesis, arginine => ornithine => putrescine (M00134)
Proline biosynthesis, glutamate => proline (M00015)
Proline degradation, proline => glutamate (M00970)
Proline metabolism (M00972)
